Organism: Nocardioides psychrotolerans. Proteins placed by automatic annotation (unreviewed entries).

Sub-pathway: L-serine from 3-phospho-D-glycerate
Step 1 of 3: phosphoglycerate dehydrogenase (EC 1.1.1.95); 2-oxoglutarate reductase (EC 1.1.1.399). Genes: SAMN05216561_102153 (A0A1I3CPU0)
  (2R)-3-phosphoglycerate + NAD(+) = 3-phosphooxypyruvate + NADH + H(+) [RHEA:12641]
  (R)-2-hydroxyglutarate + NAD(+) = 2-oxoglutarate + NADH + H(+) [RHEA:49612]
Step 2 of 3: phosphoserine transaminase (EC 2.6.1.52). Genes: serC (SAMN05216561_10810, A0A1I3HW84)
  O-phospho-L-serine + 2-oxoglutarate = 3-phosphooxypyruvate + L-glutamate [RHEA:14329]
  4-(phosphooxy)-L-threonine + 2-oxoglutarate = (R)-3-hydroxy-2-oxo-4-phosphooxybutanoate + L-glutamate [RHEA:16573]
Step 3 of 3: phosphoserine phosphatase (EC 3.1.3.3). Genes: SAMN05216561_11127 (A0A1I3JUC7)
  O-phospho-D-serine + H2O = D-serine + phosphate [RHEA:24873]
  O-phospho-L-serine + H2O = L-serine + phosphate [RHEA:21208]

Pathway: L-serine biosynthesis (amino-acid biosynthesis) in Nocardioides psychrotolerans.
